Organism: Bos taurus
Copies in the complex: 2

Reactions catalysed
S-Adenosylmethioninamine + Putrescine => 5'-Methylthioadenosine + Spermidine

Enzyme or complex: Spermidine synthase (SRM, UniProt E1BM12)